Organism: Simiduia agarivorans SA1 DSM 21679, genome GCF_000305785.2 (Gammaproteobacteria); 9 of 12 orthologous groups of one pathway present.

- RlmE, 23S rRNA U2552 (ribose-2'-O)-methylase RlmE/FtsJ (COG0293; EC 2.1.1.166): M5M_RS14505 (WP_015048244.1, 207 aa)
  uridine(2552) in 23S rRNA + S-adenosyl-L-methionine = 2'-O-methyluridine(2552) in 23S rRNA + S-adenosyl-L-homocysteine + H(+)
- RlmH, 23S rRNA pseudoU1915 N3-methylase RlmH (COG1576; EC 2.1.1.177): M5M_RS07045 (WP_015046791.1, 155 aa)
  pseudouridine(1915) in 23S rRNA + S-adenosyl-L-methionine = N(3)-methylpseudouridine(1915) in 23S rRNA + S-adenosyl-L-homocysteine + H(+)
- RlmJ, 23S rRNA A2030 N6-methylase RlmJ (COG2961; EC 2.1.1.266): M5M_RS03900 (WP_015046168.1, 277 aa)
  adenosine(2030) in 23S rRNA + S-adenosyl-L-methionine = N(6)-methyladenosine(2030) in 23S rRNA + S-adenosyl-L-homocysteine + H(+)
- RlmK, 23S rRNA G2069 N7-methylase RlmK or C1962 C5-methylase RlmI (COG1092; EC 2.1.1.264): M5M_RS01065 (WP_015045616.1, 722 aa), M5M_RS13270 (WP_015048006.1, 397 aa), M5M_RS20645 (WP_015046207.1, 311 aa)
  guanosine(2069) in 23S rRNA + S-adenosyl-L-methionine = N(2)-methylguanosine(2069) in 23S rRNA + S-adenosyl-L-homocysteine + H(+)
- RlmL, 23S rRNA G2445 N2-methylase RlmL (COG0116; EC 2.1.1.173): M5M_RS01065 (WP_015045616.1, 722 aa)
  guanosine(2445) in 23S rRNA + S-adenosyl-L-methionine = N(2)-methylguanosine(2445) in 23S rRNA + S-adenosyl-L-homocysteine + H(+)
- RlmM, 23S rRNA C2498 (ribose-2'-O)-methylase RlmM (COG2933; EC 2.1.1.186): M5M_RS04160 (WP_015046215.1, 352 aa)
  cytidine(2498) in 23S rRNA + S-adenosyl-L-methionine = 2'-O-methylcytidine(2498) in 23S rRNA + S-adenosyl-L-homocysteine + H(+)
- RlmN, 23S rRNA A2503 and tRNA A37 adenine C2-methylase RlmN (COG0820; EC 2.1.1.192): M5M_RS04715 (WP_015046322.1, 385 aa)
  (1) adenosine(2503) in 23S rRNA + 2 reduced [2Fe-2S]-[ferredoxin] + 2 S-adenosyl-L-methionine = 2-methyladenosine(2503) in 23S rRNA + 5'-deoxyadenosine + L-methionine + 2 oxidized [2Fe-2S]-[ferredoxin] + S-adenosyl-L-homocysteine. (2) adenosine(37) in tRNA + 2 reduced [2Fe-2S]-[ferredoxin] + 2 S-adenosyl-L-methionine = 2-methyladenosine(37) in tRNA + 5'-deoxyadenosine + L-methionine + 2 oxidized [2Fe-2S]-[ferredoxin] + S-adenosyl-L-homocysteine
- RlhA, 23S rRNA C2501 and tRNA U34 5'-hydroxylation protein RlhA/YrrN/YrrO (COG0826): M5M_RS04310 (WP_015046245.1, 436 aa), M5M_RS14775 (WP_015048298.1, 289 aa), M5M_RS14780 (WP_015048299.1, 331 aa)
- RluA, 23S rRNA- or tRNA-specific pseudouridine synthase RluA (COG0564; EC 5.4.99.28;EC 5.4.99.29): M5M_RS00885 (WP_015045584.1, 262 aa), M5M_RS01785 (WP_016389161.1, 239 aa), M5M_RS03595 (WP_015046107.1, 218 aa), M5M_RS03660 (WP_015046120.1, 321 aa), M5M_RS03905 (WP_015046169.1, 214 aa), M5M_RS06605 (WP_015046702.1, 308 aa), M5M_RS17395 (WP_015048822.1, 322 aa)
  uridine(32) in tRNA = pseudouridine(32) in tRNA; uridine(746) in 23S rRNA = pseudouridine(746) in 23S rRNA
Not found in this genome: RlmF (COG3129), MrnC (COG1939), YhaM (COG3481)

Pathway or system: 23S rRNA modification.
